Gut microbiome atlas model msp_0069: beta-Alanine metabolism
Organism: Bacteroides vulgatus (metagenomic species pangenome msp_0069)
5 reactions.
The model file names no subsystems; reactions are grouped by the subsystem or pathway that their identifiers have in BiGG, VMH, KEGG or MetaCyc, so a group may be only a fragment of its pathway.

1. L-Aspartate 1-carboxy-lyase, EC 4.1.1.11, 4.1.1.15
   L-Aspartate + H+ → CO2 + beta-Alanine  (cytosol)

2. (R)-Pantoate:beta-alanine ligase (AMP-forming), EC 6.3.2.1
   ATP + beta-Alanine + Pantoate → PPi + AMP + PAN  (cytosol)

3. beta-Aminopropion aldehyde:NAD+ oxidoreductase, EC 1.2.1.3
   H2O + NAD + 3-Aminopropanal → NADH + 2 H+ + beta-Alanine  (cytosol)

4. 3-Hydroxypropionyl-CoA hydro-lyase, EC 4.2.1.17
   3-Hydroxypropanoyl-CoA ⇌ H2O + Acrylyl-CoA  (cytosol)

5. Propanoyl-CoA:(acceptor) 2,3-oxidoreductase, EC 1.3.99.3
   Acrylyl-CoA + FADH2 → FAD + Propionyl-CoA  (cytosol)